Butanoate metabolism in Desulfocurvus vexinensis DSM 17965
Subsystem of EMBL GEMs Desulfocurvus vexinensis DSM 17965, a genome-scale metabolic model of Desulfocurvus vexinensis DSM 17965. It holds 3 reactions and 2 genes.
The model file names no subsystems; reactions are grouped by the subsystem or pathway that their identifiers have in BiGG, VMH, KEGG or MetaCyc, so a group may be only a fragment of its pathway.

reaction | equation | compartment | EC | gene rule | PMID
BUTKr: Butyrate kinase | ATP + Butyrate (n-C4:0) => ADP + Butanoyl phosphate | cytosol | 2.7.2.7 | WP_028588667.1 | -
PBUTT: Phosphate butyryltransferase | Butanoyl-CoA + Phosphate <=> CoA + Butanoyl phosphate | cytosol | 2.3.1.19 | WP_028588668.1 | -
HCO3E: HCO3 equilibration reaction | CO2 + H2O <=> H+ + Bicarbonate | cytosol | 4.2.1.1 | none (spontaneous) | -